# Cytoskeleton organisation > microfilament network > actin organisation

Organism: Chenopodium quinoa
Source: MapMan bin assignment (PLAZA 5.0)

Cytoskeleton organisation > microfilament network > actin organisation > regulator protein (SCAB) (4):
- LOC110701005 (stomatal closure-related actin-binding protein 1-like)
- LOC110710529 (stomatal closure-related actin-binding protein 3-like)
- LOC110711502 (stomatal closure-related actin-binding protein 3-like)
- LOC110736331 (stomatal closure-related actin-binding protein 1-like)

Cytoskeleton organisation > microfilament network > actin organisation > regulator protein (CAP1) (2):
- LOC110698471 (cyclase-associated protein 1-like)
- LOC110705078 (cyclase-associated protein 1-like)

Cytoskeleton organisation > microfilament network > actin organisation > regulator protein (WALLIN) (2):
AUR62037671 AUR62034500

Identifier: 20.2.3
Parent bin: Cytoskeleton organisation > microfilament network
Child terms with annotated genes: Cytoskeleton organisation > microfilament network > actin organisation > regulator protein (SCAB) (4); Cytoskeleton organisation > microfilament network > actin organisation > regulator protein (CAP1) (2); Cytoskeleton organisation > microfilament network > actin organisation > regulator protein (WALLIN) (2)
